Gut microbiome atlas model msp_1433: Primary bile acid biosynthesis
Organism: unclassified Ruminococcaceae (metagenomic species pangenome msp_1433)
4 reactions.
The model file names no subsystems; reactions are grouped by the subsystem or pathway that their identifiers have in BiGG, VMH, KEGG or MetaCyc, so a group may be only a fragment of its pathway.

- H2O + Taurocholate ⇌ Taurine + Cholate in the cytosol. Taurocholate amidohydrolase (EC 3.5.1.24), no gene assigned.
- H2O + Taurochenodeoxycholate ⇌ Taurine + Chenodiol in the cytosol. chenodeoxycholoyltaurine amidohydrolase (EC 3.5.1.24, 3.5.1.74), no gene assigned.
- H2O + Glycochenodeoxycholate ⇌ Glycine + Chenodiol in the cytosol. Glycochenodeoxycholate amidohydrolase (EC 3.5.1.24), no gene assigned.
- H2O + Glycocholate ⇌ Glycine + Cholate in the cytosol. Glycocholate amidohydrolase (EC 3.5.1.24), no gene assigned.